Organism: Zygosaccharomyces mellis. Proteins placed by automatic annotation (unreviewed entries).

Other members. Genes: COX13 (ZYGM_003294, A0A4C2E2Z8), COX9 (ZYGM_003469, A0A4C2E4Q5), COX6 (ZYGM_001296, A0A4C2EBI0)

Pathway: oxidative phosphorylation (energy metabolism) in Zygosaccharomyces mellis.
